Lipid metabolism > sphingolipid biosynthesis > delta-8 sphingolipid desaturase (SLD)
Brachypodium distachyon, MapMan bin assignment (PLAZA 5.0)

Identifier: 5.4.10
Parent bin: Lipid metabolism > sphingolipid biosynthesis

Genes assigned to this bin (1):
- LOC100826592 (delta(8)-fatty-acid desaturase 2)
